Sesquiterpenoid and triterpenoid biosynthesis - Burkholderia pseudomultivorans
KEGG pathway bpsl00909
Organism: Burkholderia pseudomultivorans (Prokaryotes > Bacteria > Betaproteobacteria > Burkholderia)
Projected from a reference pathway through KEGG orthologs, so not all of it need apply to this organism.
Class: Metabolism > Metabolism of terpenoids and polyketides

## Reactions
  trans,trans-Farnesyl diphosphate => Presqualene diphosphate. 2 trans,trans-Farnesyl diphosphate <=> Diphosphate + Presqualene diphosphate (R00702, EC 2.5.1.21). Catalysed by farnesyl-diphosphate farnesyltransferase: WS57_03525, WS57_07100.
  Presqualene diphosphate => Squalene. Presqualene diphosphate + NADPH + H+ <=> Diphosphate + Squalene + NADP+ (R02872, EC 2.5.1.21). Catalysed by farnesyl-diphosphate farnesyltransferase: WS57_03525, WS57_07100.
  Squalene <=> Diploptene (R07322, EC 5.4.99.17). Catalysed by squalene-hopene/tetraprenyl-beta-curcumene cyclase: WS57_00085, WS57_17555.
  Squalene => Diplopterol. Squalene + H2O <=> Diplopterol (R07323, EC 4.2.1.129). Catalysed by squalene-hopene/tetraprenyl-beta-curcumene cyclase: WS57_00085, WS57_17555.
